Pyrimidine salvage in Planktothrix agardhii No.976

Genome GCF_904830935.1 (Cyanobacteriota); 6 of 11 orthologous groups present.

- SsnA, Cytosine deaminase (COG0402; EC 3.5.4.1): NMG88_RS03430 (WP_227350077.1, 441 aa), NMG88_RS12880 (WP_227398337.1, 442 aa)
  cytosine + H2O + H(+) = uracil + NH4(+)
- Upp, Uracil phosphoribosyltransferase (COG0035; EC 2.4.2.9): NMG88_RS07360 (WP_042153122.1, 225 aa), NMG88_RS10620 (WP_042155382.1, 211 aa)
  UMP + diphosphate = 5-phospho-alpha-D-ribose 1-diphosphate + uracil
- PyrR, Uracil phosphoribosyltransferase (COG2065; EC 2.4.2.9): NMG88_RS19670 (WP_026785894.1, 179 aa)
  UMP + diphosphate = 5-phospho-alpha-D-ribose 1-diphosphate + uracil
- Udk, Uridine kinase (COG0572; EC 2.7.1.48): NMG88_RS05615 (WP_042152545.1, 334 aa), NMG88_RS18545 (WP_026785736.1, 310 aa)
  (1) uridine + ATP = UMP + ADP + H(+). (2) cytidine + ATP = CMP + ADP + H(+)
- NrdB, Ribonucleotide reductase beta subunit (COG0208; EC 1.17.4.1): NMG88_RS18655 (WP_079679901.1, 133 aa), NMG88_RS18665 (WP_042155965.1, 94 aa), NMG88_RS18675 (WP_227351138.1, 74 aa)
  a 2'-deoxyribonucleoside 5'-diphosphate + [thioredoxin]-disulfide + H2O = a ribonucleoside 5'-diphosphate + [thioredoxin]-dithiol
- NrdA, Ribonucleotide reductase alpha subunit (COG0209; EC 1.17.4.1): NMG88_RS18680 (WP_227381253.1, 752 aa)
  a 2'-deoxyribonucleoside 5'-diphosphate + [thioredoxin]-disulfide + H2O = a ribonucleoside 5'-diphosphate + [thioredoxin]-dithiol
Not found in this genome: Cdd (COG0295), DeoA (COG0213), Tdk (COG1435), Udp (COG2820), URH1 (COG1957)
